Photosynthesis > photophosphorylation > chlororespiration > NADH dehydrogenase-like (NDH) complex > membrane subcomplex M > component NdhA
Lonicera japonica, MapMan bin assignment (PLAZA 5.0)

Identifier: 1.1.8.1.1.1
Parent bin: Photosynthesis > photophosphorylation > chlororespiration > NADH dehydrogenase-like (NDH) complex > membrane subcomplex M

Genes assigned to this bin (1):
- Lju5009P0T26
